Lysine metabolism in Nitrospiraceae bacterium
Subsystem of Nitrospiraceae bacterium isolate NOB02 (Dengtongchu/Genome-metabolic-model), a genome-scale metabolic model of Nitrospiraceae bacterium. It holds 8 reactions and 2 genes.
The model file names no subsystems; reactions are grouped by the subsystem or pathway that their identifiers have in BiGG, VMH, KEGG or MetaCyc, so a group may be only a fragment of its pathway.

reaction | equation | compartment | EC | gene rule | PMID
AASAD3: L-aminoadipate-semialdehyde dehydrogenase (NADH) | L 2 Aminoadipate 6 semialdehyde + H2O + NAD+ → L 2 Aminoadipate + 2 H+ + NADH | cytosol | 1.2.1.31 | MEX5283520_1 | -
AATA: 2 aminoadipate transaminase | 2 Oxoadipate + L-Glutamate ⇌ L 2 Aminoadipate + 2-Oxoglutarate | cytosol | 2.6.1.39 | - | -
APTNAT: 5-aminopentanoate:2-oxoglutarate aminotransferase | 5-Aminopentanoate + 2-Oxoglutarate ⇌ L-Glutamate + 5-Oxopentanoate | cytosol | 2.6.1.48 | - | -
OXPTNDH: Glutarate-semialdehyde:NAD+ oxidoreductase | H2O + NAD+ + 5-Oxopentanoate ⇌ Glutarate + 2 H+ + NADH | cytosol | 1.2.1.20 | - | -
GLCOAS: Glutaryl-CoA synthetase | ATP + CoA + Glutarate → ADP + Glutaryl-CoA mitochondria + Phosphate | cytosol | 6.2.1.6 | MEX5280328_1 | -
GLUTCOADHc: Glutaryl-CoA dehydrogenase (citosol) | FAD + Glutaryl-CoA mitochondria + H+ → Crotonoyl-CoA + CO2 + FADH2 | cytosol | 1.3.8.6, 1.3.99.7 | - | -
DAPAT: Cadaverine aminotranferase | 1,5-Diaminopentane + 2-Oxoglutarate → L-Glutamate + H2O + H+ + Piperideine | cytosol | - | - | -
PPRDNDH: Piperideine dehydrogenase | 2 H2O + NAD+ + Piperideine → 5-Aminopentanoate + H+ + NADH | cytosol | 1.5.1 | - | -